DNA replication in Pseudomonas silesiensis

Class: Genetic information processing. Proteins placed by automatic annotation (unreviewed entries).

Member: ribonucleoside-diphosphate reductase (EC 1.17.4.1). Genes: PMA3_05570 (A0A191YPL5), PMA3_05815 (A0A191YPQ5)
  a 2'-deoxyribonucleoside 5'-diphosphate + [thioredoxin]-disulfide + H2O = a ribonucleoside 5'-diphosphate + [thioredoxin]-dithiol [RHEA:23252]
